Organism: Franzmannia pantelleriensis. Proteins placed by automatic annotation (unreviewed entries).

Sub-pathway: dUMP from dCTP (dUTP route)
Step 1 of 2: dCTP deaminase (EC 3.5.4.13). Genes: dcd (SAMN05192555_106129, A0A1G9M7C3)
  dCTP + H2O + H(+) = dUTP + NH4(+) [RHEA:22680]
Step 2 of 2: dUTP diphosphatase (EC 3.6.1.23). Genes: dut (SAMN05192555_109152, A0A1G9QJ64)
  dUTP + H2O = dUMP + diphosphate + H(+) [RHEA:10248]

Pathway: dUMP biosynthesis (pyrimidine metabolism) in Franzmannia pantelleriensis.
